# Cellular respiration > oxidative phosphorylation > cytochrome c reductase complex > component QCR9

Organism: Triticum aestivum
Source: MapMan bin assignment (PLAZA 5.0)

Genes assigned to this bin (3):
- LOC123054952 (cytochrome b-c1 complex subunit 9, mitochondrial)
- LOC123132050 (cytochrome b-c1 complex subunit 9, mitochondrial)
- LOC123181940 (cytochrome b-c1 complex subunit 9, mitochondrial)

Identifier: 2.4.3.8
Parent bin: Cellular respiration > oxidative phosphorylation > cytochrome c reductase complex
